Protein lipoylation via endogenous pathway in Pannonibacter indicus

Class: Protein modification. Proteins placed by automatic annotation (unreviewed entries).

Sub-pathway: protein N(6)-(lipoyl)lysine from octanoyl-[acyl-carrier-protein]
Step 1 of 2: lipoyl(octanoyl) transferase (EC 2.3.1.181). Genes: lipB (Ga0061067_109126, A0A0K6I5F7)
  octanoyl-[ACP] + L-lysyl-[protein] = N(6)-octanoyl-L-lysyl-[protein] + holo-[ACP] + H(+) [RHEA:17665]
Step 2 of 2: lipoyl synthase (EC 2.8.1.8). Genes: lipA (Ga0061067_11333, A0A0K6I8J2)
  [[Fe-S] cluster scaffold protein carrying a second [4Fe-4S](2+) cluster] + N(6)-octanoyl-L-lysyl-[protein] + 2 oxidized [2Fe-2S]-[ferredoxin] + 2 S-adenosyl-L-methionine + 4 H(+) = [[Fe-S] cluster scaffold protein] + N(6)-[(R)-dihydrolipoyl]-L-lysyl-[protein] + 4 Fe(3+) + 2 hydrogen sulfide + 2 5'-deoxyadenosine + 2 L-methionine + 2 reduced [2Fe-2S]-[ferredoxin] [RHEA:16585]
